nicotine degradation I (pyridine pathway) in Laminaria digitata
Subsystem of phaeogem Laminaria digitata MALE, a genome-scale metabolic model of Laminaria digitata. It holds 3 reactions and 25 genes.

reaction | equation | compartment | EC | gene rule | PMID
RXN-13067: 4-methylaminobutanoate:oxygen oxidoreductase (demethylating) | 4-methylaminobutanoate + dioxygen + H2O → 4-aminobutanoate + formaldehyde + hydrogen peroxide | cytosol | - | (L_digitata_M_contig59873_1_1 and L_digitata_M_contig115873_1_1 and L_digitata_M_contig27136_1_1 and L_digitata_M_contig50978_4_1 and L_digitata_M_contig134965_1_1 and L_digitata_M_contig100424_1_1 and L_digitata_M_contig85060_1_1 and L_digitata_M_contig135384_1_1 and L_digitata_M_contig64920_1_1 and L_digitata_M_contig121414_1_1) or (L_digitata_M_contig100424_1_1) or (L_digitata_M_contig27136_1_1) | -
RXN-13072: 2-Oxoglutaramate amidohydrolase | H2O + 2-oxoglutaramate → 2-oxoglutarate + ammonium | cytosol | - | (L_digitata_M_contig25135_1_1) or (L_digitata_M_contig9740_2_1) or (L_digitata_M_contig2119_3_1) | -
SUCCSEMIALDDEHYDROG-RXN: Succinate-semialdehyde:NADP+ oxidoreductase | succinate semialdehyde + NADP+ + H2O → succinate + NADPH + 2 H+ | cytosol | - | (L_digitata_M_contig61574_1_1) or (L_digitata_M_contig4764_2_1) or (L_digitata_M_contig128200_1_1) or (L_digitata_M_contig99844_1_1) or (L_digitata_M_contig141284_1_1 and L_digitata_M_contig92155_1_1 and L_digitata_M_contig99844_1_1 and L_digitata_M_contig61574_1_1 and L_digitata_M_contig117512_1_1 and L_digitata_M_contig113303_1_1 and L_digitata_M_contig46734_1_1) or (L_digitata_M_contig99844_1_1 and L_digitata_M_contig61574_1_1) or (L_digitata_M_contig64112_1_1) or (L_digitata_M_contig154741_2_1) or (L_digitata_M_contig43815_3_1) | -